pyrimidine ribonucleosides salvage I

Organism: Setaria italica
Source: SetariaCyc table of 20230103 (computationally predicted pathway/genome database)

Identifier: PWY-7193
Pathway class: Pyrimidine Nucleotide Salvage
Part of: superpathway of pyrimidine ribonucleosides salvage
Linked pathways: CMP -> CMP phosphorylation; UMP -> UTP and CTP de novo biosynthesis
Evidence in the reference record: experimental

Summary (from the reference record of this pathway):
General Background The essential ribonucleoside triphosphates (UTP and CTP) can be synthesized either de novo (see superpathway of pyrimidine ribonucleotides de novo biosynthesis) or by utilizing free pyrimidine bases (uracil and cytosine) or their nucleosides (uridine and cytidine) by importing them from the environment. Both free bases and nucleosides can be imported into the cell by specialized transporters [PMID 8982282, 22616996, 22857534]. On the other hand, nucleotides (which are phosphorylated) can not be imported due to their negative charge, and thus can not be salvaged from the environment. Salvage is very important for many types of organisms and cells. Studies with the plant Arabidopsis thaliana showed that uracil salvage is necessary for early development [PMID 19563437] and that uridine salvage plays a crucial role in photoassimilate allocation and partioning [PMID 21828290]. The inability to salvage uracil caused a light-dependent dramatic pale-green to albino phenotype, dwarfism and the inability to produce viable progeny in loss-of-function mutants [PMID 19563437]. In mammals it is generally accepted that only the liver and kidney maintain de novo pyrimidine and purine synthesis, and supply other tissues and organs, including the brain, with pyrimidine nucleosides (mainly uridine) and purine nucleosides and bases for nucleotide synthesis [PMID 11782482, 15772079, 16769123]. Any of the pyrimidine bases and pyrimidine nucleosides can in theory serve as a total source of pyrimidine for ribonucleoside triphosphates biosynthesis (and subsequently for deoxyribonucleoside triphosphates synthesis). It is well documented that yeast prefer to salvage nucleobases, while animals prefer the salvage of nucleosides. About This Pathway The key enzyme in this salvage pathway is uridine-cytidine kinase (also known as uridine kinase, EC 2.7.1.48). This enzyme catalyzes the phosphorylation of the nucleosides uridine and cytidine to their monophosphate forms. The enzyme is found in archaea, bacteria, fungi, plants and animals, although some differences exists among the enzymes. For example, the enzyme from Escherichia coli prefers GTP as the phosphate donor [PMID 211379], while the mammalian enzyme prefers ATP. The enzymes from Arabidopsis thaliana are dual-domain proteins, with the second domain resembling EC 2.4.2.9, uracil phosphoribosyltransferase, although they were shown to lack such activity [PMID 19563437]. Another enzyme that participates in the salvage of nucleosides is cytidine deaminase (EC 3.5.4.5). It has been shown in Escherichia coli that exogenously supplied cytidine is not directly converted to CMP. Instead, a very active cytidine deaminase converts it rapidly to uridine, which is phosphorylated to UMP, and eventually converted to UTP and CTP. However, exogenously supplied cytidine will be phosphorylated to CMP if cytidine deaminase is blocked by mutation. This pathway was shown to be the exclusive pyrimidine ribonucleoside salvage pathway operating in potato tubers [PMID 12244448].

Reactions in order:
1. H+ + H2O + cytidine => uridine + ammonium (EC 3.5.4.5; CYTIDEAM2-RXN)
   enzyme: cytidine deaminase, encoded by Seita.5G293700
2. uridine + ATP => H+ + UMP + ADP (EC 2.7.1.48; URIDINEKIN-RXN)
   enzyme: uridine kinase, encoded by Seita.1G291200, Seita.6G138400, Seita.6G221900, Seita.7G028200, Seita.7G022800, Seita.3G379300, Seita.3G406600, Seita.2G265800
3. cytidine + ATP => CMP + ADP + H+ (EC 2.7.1.48, 2.7.1.213; CYTIKIN-RXN)
   no enzyme is linked to this step in the database

Genes (9): Seita.5G293700, Seita.1G291200, Seita.6G138400, Seita.6G221900, Seita.7G028200, Seita.7G022800, Seita.3G379300, Seita.3G406600, Seita.2G265800
